DNA damage response > nonhomologous end-joining (NHEJ) repair > DNA ligase (LIG6)
Oropetium thomaeum, MapMan bin assignment (PLAZA 5.0)

Identifier: 14.4.5
Parent bin: DNA damage response > nonhomologous end-joining (NHEJ) repair

Genes assigned to this bin (1):
- Ot_Chr3_g11565
